L-threonine biosynthesis in Flavobacterium aquicola

Class: Amino-acid biosynthesis. Proteins placed by automatic annotation (unreviewed entries).

Sub-pathway: L-threonine from L-aspartate
Step 1 of 5: aspartate kinase (EC 2.7.2.4). Genes: C8P67_10321 (A0A3E0EQL2)
  L-aspartate + ATP = 4-phospho-L-aspartate + ADP [RHEA:23776]
Step 1 of 5: aspartate kinase (EC 2.7.2.4); homoserine dehydrogenase (EC 1.1.1.3). Genes: C8P67_110101 (A0A3E0EDB9), C8P67_104273 (A0A3E0EN17)
  L-aspartate + ATP = 4-phospho-L-aspartate + ADP [RHEA:23776]
  L-homoserine + NAD(+) = L-aspartate 4-semialdehyde + NADH + H(+) [RHEA:15757]
  L-homoserine + NADP(+) = L-aspartate 4-semialdehyde + NADPH + H(+) [RHEA:15761]
Step 2 of 5: aspartate-semialdehyde dehydrogenase (EC 1.2.1.11). Genes: asd (C8P67_114140, A0A3E0E418)
  L-aspartate 4-semialdehyde + phosphate + NADP(+) = 4-phospho-L-aspartate + NADPH + H(+) [RHEA:24284]
Step 3 of 5: homoserine dehydrogenase (EC 1.1.1.3). Genes: C8P67_11096 (A0A3E0EDJ2)
  L-homoserine + NADP(+) = L-aspartate 4-semialdehyde + NADPH + H(+) [RHEA:15761]
Step 4 of 5: homoserine kinase (EC 2.7.1.39). Genes: thrB (C8P67_104274, A0A3E0ENF6)
  L-homoserine + ATP = O-phospho-L-homoserine + ADP + H(+) [RHEA:13985]
Step 5 of 5: threonine synthase (EC 4.2.3.1). Genes: C8P67_104275 (A0A3E0ER69)
  O-phospho-L-homoserine + H2O = L-threonine + phosphate [RHEA:10840]
